Organism: Kytococcus sedentarius DSM 20547, genome GCF_000023925.1 (Actinomycetota); 10 of 18 orthologous groups of one pathway present.

- Pgi, Glucose-6-phosphate isomerase (COG0166; EC 5.3.1.9): KSED_RS06440 (WP_015779295.1, 580 aa)
- PfkA, 6-phosphofructokinase, ATP- or PPi-dependent (COG0205; EC 2.7.1.11;EC 2.7.1.90): KSED_RS04370 (WP_012802361.1, 340 aa)
- RbsK, 6-phosphofructokinase, ribokinase family (COG0524; EC 2.7.1.11): KSED_RS03970 (WP_012802289.1, 322 aa), KSED_RS10015 (WP_015779978.1, 332 aa)
- Fba, Fructose bisphosphate aldolase, class II (COG0191; EC 4.1.2.13): KSED_RS02720 (WP_012802050.1, 346 aa)
- TpiA, Triosephosphate isomerase (COG0149; EC 5.3.1.1): KSED_RS06410 (WP_015779289.1, 263 aa)
- GapA, Glyceraldehyde-3-phosphate dehydrogenase (COG0057; EC 1.2.1.12): KSED_RS04955 (WP_015779005.1, 478 aa), KSED_RS06400 (WP_015779287.1, 335 aa)
- Pgk, 3-phosphoglycerate kinase (COG0126; EC 2.7.2.3): KSED_RS06405 (WP_015779288.1, 398 aa)
- GpmA, Phosphoglycerate mutase, BPG-dependent (COG0588; EC 5.4.2.11): KSED_RS01770 (WP_012801861.1, 251 aa)
- Eno, Enolase (COG0148; EC 4.2.1.11): KSED_RS03395 (WP_012802179.1, 428 aa)
- PykF, Pyruvate kinase (COG0469; EC 2.7.1.40): KSED_RS06310 (WP_015779270.1, 470 aa)
Not found in this genome: Glk (COG0837), Hxk (COG5026), OxdD (COG2140), Pfk2 (COG4809), Fba1 (COG3588), FbaB (COG1830), GpmI (COG0696), ApgM (COG3635)

Pathway or system: Glycolysis.
